Phototransduction - Dryobates pubescens (Downy woodpecker)
KEGG pathway dpub04744
Organism: Dryobates pubescens (Downy woodpecker) (Eukaryotes > Animals > Birds > other Telluraves)
Projected from a reference pathway through KEGG orthologs, so not all of it need apply to this organism.
Class: Organismal Systems > Sensory system

[Interactions and regulation (reference wiring, genes placed by orthology)]
  Calcium cation binds GUCA1A group (GUCA1A, GUCA1B, GUCA1C, 104306301 [GUCA1]).
  GUCA1A group inhibits GUCY2F/104299628 [GUCY2D_E].
  GUCY2F/104299628 [GUCY2D_E] activates 3',5'-Cyclic GMP.
  Calcium cation binds CALML4 group (CALML4, CALM2, CALM1, 104309499 [CALM]).
  CALML4 group inhibits CNGA1/CNGB1.
  3',5'-Cyclic GMP binds CNGA1/CNGB1.
  GRK7/GRK1 inhibits RHO/104305380 [RHO] by phosphorylation.
  RHO/104305380 [RHO] activates GNAT1/GNB1.
  GNAT1/GNB1 activates PDE6B/PDE6G.
  SAG inhibits RHO/104305380 [RHO].
  RGS9 inhibits GNAT1/GNB1.
  Magnesium cation binds GUCA1A group.
  GUCA1A group activates GUCY2F/104299628 [GUCY2D_E].
  RHO/104305380 [RHO] binds 11-cis-Retinal.
  Retinal binds RHO/104305380 [RHO].
  3',5'-Cyclic GMP dissociates from CNGA1/CNGB1.

[Genes]
  RHO (104303443): LOW QUALITY PROTEIN: rhodopsin [K04250]
  104305380: green-sensitive opsin-like [K04250]
  GRK7 (104300639): G protein-coupled receptor kinase 7 [K00909; EC 2.7.11.14]
  GRK1 (104308959): rhodopsin kinase [K00909; EC 2.7.11.14]
  SAG (104300660): S-arrestin [K19627]
  GNAT1 (104306660): guanine nucleotide-binding protein G(t) subunit alpha-1 [K04631]
  GNB1 (104305892): guanine nucleotide-binding protein G(I)/G(S)/G(T) subunit beta-1 [K04536]
  RGS9 (104302183): regulator of G-protein signaling 9 [K13765]
  PDE6B (104307685): rod cGMP-specific 3',5'-cyclic phosphodiesterase subunit beta [K13756; EC 3.1.4.35]
  PDE6G (104297865): retinal rod rhodopsin-sensitive cGMP 3',5'-cyclic phosphodiesterase subunit gamma [K13759]
  104299628: retinal guanylyl cyclase 1-like [K12321; EC 4.6.1.2]
  GUCY2F (104306019): retinal guanylyl cyclase 2 [K12322; EC 4.6.1.2]
  GUCA1A (104296444): guanylyl cyclase-activating protein 1 [K08328]
  GUCA1B (104296455): guanylyl cyclase-activating protein 2 [K08328]
  GUCA1C (104297082): guanylyl cyclase-activating protein 3 [K08328]
  104306301: guanylyl cyclase-activating protein 1-like [K08328]
  SLC24A1 (104303325): sodium/potassium/calcium exchanger 1 [K13749]
  CALML4 (104303313): calmodulin-like protein 4 [K02183]
  CALM2 (104303710): calmodulin isoform X1 [K02183]
  CALM1 (104304115): LOW QUALITY PROTEIN: calmodulin [K02183]
  104309499: EF-hand calcium-binding domain-containing protein 2-like [K02183]
  CNGA1 (104299146): cGMP-gated cation channel alpha-1 [K04948]
  CNGB1 (104297599): cyclic nucleotide-gated cation channel beta-1 [K04952]
